Organism: Brassica napus
Source: MapMan bin assignment (PLAZA 5.0)

Genes assigned to this bin (4):
A08p05150, A09p55390, C03p32520, C08p38320

MapMan bin: Coenzyme metabolism > iron-sulfur cluster assembly machinery > cytosolic CIA system > transfer phase > assembly factor (CIA1)
Identifier: 7.11.3.2.1
Parent bin: Coenzyme metabolism > iron-sulfur cluster assembly machinery > cytosolic CIA system > transfer phase
